A KEGG organism pathway
Organism: Sander vitreus (walleye) (Eukaryotes > Animals > Fishes > other Teleostei)
Projected from a reference pathway through KEGG orthologs, so not all of it need apply to this organism.
Only part of this genome's gene assignments is listed here.

Interactions and regulation (reference wiring, genes placed by orthology):
* Key: -> activation, -| inhibition, => induced expression, =| repressed expression, --- binding, -+- dissociation, ..> indirect effect, -/- lost interaction, ... state change.
* the complex of igf1ra/igf1rb + ins -> kras group (kras, mrasa, rras2, 144529653 [KRAS]) (indirect effect)
* kras group -> pdpk1b (indirect effect)
* kras group -> raf1a
* pdpk1b -> akt2 group (akt2, akt3a, akt3b, akt1, 144527403 [AKT]) (phosphorylation)
* akt2 group -| the complex of tsc2 + tsc1b (phosphorylation)
* the complex of tsc2 + tsc1b -| rhebl1/rheb
* rhebl1/rheb -> the complex of deptor/144517450 [DEPTOR] + mtor + akt1s1 + mlst8
* the complex of deptor/144517450 [DEPTOR] + mtor + akt1s1 + mlst8 -> rps6kb1b/rps6kb1a/144528885 [RPS6KB]
* the complex of deptor/144517450 [DEPTOR] + mtor + akt1s1 + mlst8 -| ulk1b/ulk2; atg13 (phosphorylation)
* atg13 -> atg9b/atg9a; atg14; vmp1
* atg13 --- rb1cc1; atg101
* rb1cc1 -> atg16l1
* vmp1 -> becn1
* becn1 -> pik3c3
* pik3c3 -> 1-Phosphatidyl-D-myo-inositol (phosphorylation)
* atg14 --- becn1
* ulk1b/ulk2 -> atg2a/atg2b; rb1cc1; atg13; becn1; smcr8a (phosphorylation)
* ulk1b/ulk2 -> atg14
* ulk1b/ulk2 --- atg101
* atg2a/atg2b --- wipi2 group (wipi2, wipi1, wdr45, wdr45b, 144536320 [WIPI1_2])
* wipi2 group -> atg16l1
* raf1a -> map2k1/map2k2a/map2k2b (phosphorylation)
* map2k1/map2k2a/map2k2b -> mapk1/mapk3 (phosphorylation)
* mapk1/mapk3 -> the complex of tsc2 + tsc1b (phosphorylation)
* pik3cb group (pik3cb, pik3r3b, pik3r2, pik3r1, 144526800 [PIK3CA_B_D], 144518079 [PIK3R1_2_3], 144526830 [PIK3R1_2_3]) -> Phosphatidylinositol-3,4,5-trisphosphate (phosphorylation)
* Phosphatidylinositol-3,4,5-trisphosphate -> pdpk1b
* ptenb/144532191 [PTEN] -| Phosphatidylinositol-3,4,5-trisphosphate (dephosphorylation)
* deptor/144517450 [DEPTOR] -| mtor
* ppp2cab/144518077 [PPP2C]/144524498 [PPP2C] -| ulk1b/ulk2 (dephosphorylation)
* the complex of tbk1 + tank -> smcr8a (phosphorylation)
* c9orf72 --- ulk1b/ulk2; atg13; rb1cc1
* hif1aa -> ddit4 (indirect effect)
* ddit4 -> the complex of tsc2 + tsc1b
* prkcda -> mapk9 group (mapk9, mapk10, mapk8a, mapk8b)
* mapk9 group -| the complex of bcl2b + bcl2l1/144516494 [BCL2L1] (phosphorylation)
* the complex of bcl2b + bcl2l1/144516494 [BCL2L1] -| becn1
* the complex of rraga + rragca/rragcb/rragd -> the complex of deptor/144517450 [DEPTOR] + mtor + akt1s1 + mlst8
* mlst8 --- mtor
* stk11 -> prkaa2/prkaa1 (phosphorylation)
* prkaa2/prkaa1 -> the complex of tsc2 + tsc1b (phosphorylation)
* camkk2 -> prkaa2/prkaa1 (phosphorylation)
* map3k7 -> prkaa2/prkaa1 (phosphorylation)
* prkacba group (prkacba, prkacbb, prkacaa, 144535584 [PKA]) -| prkaa2/prkaa1; ulk1b/ulk2; atg13; gabarapb/144519537 [GABARAP]/144520925 [GABARAP] (phosphorylation)
* prkacba group -> akt1s1 (phosphorylation)
* akt1s1 -| mtor
* itpr1b/144516758 [ITPR1] -| becn1
* traf6 -> ulk1b/ulk2 (ubiquitination)
* stx17 -> atg14
* supt20h -> atg9b/atg9a
* sh3glb1a -> atg9b/atg9a
* ern2/ern1 -> mapk9 group (indirect effect)
* eif2ak3 -> eif2s1b (phosphorylation)
* dapk1 group (dapk1, dapk2a, dapk2b, dapk3) -> becn1 (phosphorylation)
* hmgb1a/144514747 [HMGB1] -> becn1
* pik3r4 -> pik3c3
* mtmr3 -| 1-Phosphatidyl-1D-myo-inositol 3-phosphate (dephosphorylation)
* 1-Phosphatidyl-1D-myo-inositol 3-phosphate -> wipi2 group
* rubcn -| pik3c3 (indirect effect)
* mtmr14 -| 1-Phosphatidyl-1D-myo-inositol 3-phosphate (dephosphorylation)
* atg7 -> atg12; gabarapb/144519537 [GABARAP]/144520925 [GABARAP]
* atg12 --- atg5
* atg16l1 --- the complex of atg5 + atg12
* rab33ba/144525445 [RAB33B] -> atg16l1
* the complex of atg12 + atg5 + atg16l1 -> atg3
* the complex of atg12 + atg5 + atg16l1 -> gabarapb/144519537 [GABARAP]/144520925 [GABARAP] (indirect effect)
* atg3 -> gabarapb/144519537 [GABARAP]/144520925 [GABARAP]
* prkcq -> gabarapb/144519537 [GABARAP]/144520925 [GABARAP] (indirect effect)
* atg4b/atg4da -> gabarapb/144519537 [GABARAP]/144520925 [GABARAP]
* Phosphatidylethanolamine --- gabarapb/144519537 [GABARAP]/144520925 [GABARAP]
* gabarapb/144519537 [GABARAP]/144520925 [GABARAP] --- tax1bp1b/wdfy3/144529182 [TAX1BP1]
* tax1bp1b/wdfy3/144529182 [TAX1BP1] --- uba52 group (uba52, rps27a, ubc, 144527560 [UBB_C])
* stx17 --- snap29
* snap29 --- vamp8/144531247 [VAMP8]
* ykt6 --- snap29
* snap29 --- stx7l
* gabarapb/144519537 [GABARAP]/144520925 [GABARAP] --- epg5; vps11 group (vps11, vps16, vps18, vps33a, vps39, vps41); birc6; 144526885 [GORASP]
* epg5 --- rab7a/144516810 [RAB7A]
* 144526885 [GORASP] --- lamp1a
* vps11 group --- rab7a/144516810 [RAB7A]

Genes:
* pik3c3 (144534231): phosphatidylinositol 3-kinase [K00914; EC 2.7.1.137]
* pik3cb (144515681): phosphatidylinositol 4,5-bisphosphate 3-kinase catalytic subunit beta isoform isoform X1 [K00922; EC 2.7.1.153]
* 144526800: phosphatidylinositol 4,5-bisphosphate 3-kinase catalytic subunit alpha isoform [K00922; EC 2.7.1.153]
* 144532191: phosphatidylinositol-3,4,5-trisphosphate 3-phosphatase and dual-specificity protein phosphatase PTEN [K01110; EC 3.1.3.16, 3.1.3.48, 3.1.3.67]
* ptenb (144536386): phosphatidylinositol-3,4,5-trisphosphate 3-phosphatase and dual-specificity protein phosphatase PTEN [K01110; EC 3.1.3.16, 3.1.3.48, 3.1.3.67]
* ctsba (144518534): cathepsin B [K01363; EC 3.4.22.1]
* ctsbb (144533392): cathepsin B [K01363; EC 3.4.22.1]
* ctsla (144518599): cathepsin L [K01365; EC 3.4.22.15]
* cts12 (144522848): cathepsin L [K01365; EC 3.4.22.15]
* ctsl.1 (144535410): cathepsin L [K01365; EC 3.4.22.15]
* bcl2b (144526403): apoptosis regulator Bcl-2 [K02161]
* 144518079: phosphoinositide-3-kinase regulatory subunit alpha/beta/delta [K02649]
* pik3r3b (144523026): phosphoinositide-3-kinase regulatory subunit alpha/beta/delta [K02649]
* pik3r2 (144526198): phosphoinositide-3-kinase regulatory subunit alpha/beta/delta [K02649]
* 144526830: phosphoinositide-3-kinase regulatory subunit alpha/beta/delta [K02649]
* pik3r1 (144530954): phosphoinositide-3-kinase regulatory subunit alpha/beta/delta [K02649]
* uba52 (144523237): ubiquitin-large subunit ribosomal protein L40e [K02927]
* rps27a (144537677): ubiquitin-small subunit ribosomal protein S27Ae [K02977]
* traf6 (144527149): TNF receptor-associated factor 6 [K03175; EC 2.3.2.27]
* eif2s1b (144533220): translation initiation factor 2 subunit 1 [K03237]
* prkacba (144523350): protein kinase A [K04345; EC 2.7.11.11]
* prkacbb (144526458): protein kinase A [K04345; EC 2.7.11.11]
* prkacaa (144530792): protein kinase A [K04345; EC 2.7.11.11]
* 144535584: protein kinase A [K04345; EC 2.7.11.11]
* raf1a (144521088): RAF proto-oncogene serine/threonine-protein kinase [K04366; EC 2.7.11.1]
* map2k1 (144522181): mitogen-activated protein kinase kinase 1 [K04368; EC 2.7.12.2]
* map2k2a (144523577): mitogen-activated protein kinase kinase 2 [K04369; EC 2.7.12.2]
* map2k2b (144526319): mitogen-activated protein kinase kinase 2 [K04369; EC 2.7.12.2]
* mapk1 (144518612): mitogen-activated protein kinase 1/3 [K04371; EC 2.7.11.24]
* mapk3 (144529559): mitogen-activated protein kinase 1/3 [K04371; EC 2.7.11.24]
* 144518077: serine/threonine-protein phosphatase 2A catalytic subunit [K04382; EC 3.1.3.16]
* 144524498: serine/threonine-protein phosphatase 2A catalytic subunit [K04382; EC 3.1.3.16]
* ppp2cab (144527740): serine/threonine-protein phosphatase 2A catalytic subunit [K04382; EC 3.1.3.16]
* map3k7 (144533084): mitogen-activated protein kinase kinase kinase 7 [K04427; EC 2.7.11.25]
* mapk9 (144524472): mitogen-activated protein kinase 8/9/10 (c-Jun N-terminal kinase) [K04440; EC 2.7.11.24]
* mapk10 (144531005): mitogen-activated protein kinase 8/9/10 (c-Jun N-terminal kinase) [K04440; EC 2.7.11.24]
* mapk8a (144532077): mitogen-activated protein kinase 8/9/10 (c-Jun N-terminal kinase) [K04440; EC 2.7.11.24]
* mapk8b (144535850): mitogen-activated protein kinase 8/9/10 (c-Jun N-terminal kinase) [K04440; EC 2.7.11.24]
* akt2 (144515612): RAC serine/threonine-protein kinase [K04456; EC 2.7.11.1]
* 144527403: RAC serine/threonine-protein kinase [K04456; EC 2.7.11.1]
* akt3a (144532052): RAC serine/threonine-protein kinase [K04456; EC 2.7.11.1]
* akt3b (144532532): RAC serine/threonine-protein kinase [K04456; EC 2.7.11.1]
* akt1 (144534964): RAC serine/threonine-protein kinase [K04456; EC 2.7.11.1]
* ins (144513347): insulin [K04526]
* 144516494: Bcl-2-like 1 (apoptosis regulator Bcl-X) [K04570]
* bcl2l1 (144520522): Bcl-2-like 1 (apoptosis regulator Bcl-X) [K04570]
* rps6kb1b (144515549): ribosomal protein S6 kinase beta [K04688; EC 2.7.11.1]
* rps6kb1a (144527563): ribosomal protein S6 kinase beta [K04688; EC 2.7.11.1]
* 144528885: ribosomal protein S6 kinase beta [K04688; EC 2.7.11.1]
* itpr1b (144516462): inositol 1,4,5-triphosphate receptor type 1 [K04958]
* 144516758: inositol 1,4,5-triphosphate receptor type 1 [K04958]
* igf1ra (144522097): insulin-like growth factor 1 receptor [K05087; EC 2.7.10.1]
* igf1rb (144522451): insulin-like growth factor 1 receptor [K05087; EC 2.7.10.1]
* tbk1 (144532012): TANK-binding kinase 1 [K05410; EC 2.7.11.10]
* prkcda (144516804): novel protein kinase C delta type [K06068; EC 2.7.11.13]
* pdpk1b (144536478): 3-phosphoinositide dependent protein kinase-1 [K06276; EC 2.7.11.1]
* lamp1a (144515710): lysosomal-associated membrane protein 1/2 [K06528]
* prkaa2 (144523787): 5'-AMP-activated protein kinase, catalytic alpha subunit [K07198; EC 2.7.11.31]
* prkaa1 (144531878): 5'-AMP-activated protein kinase, catalytic alpha subunit [K07198; EC 2.7.11.31]
* mtor (144520600): serine/threonine-protein kinase mTOR [K07203; EC 2.7.11.1]
* tsc1b (144531112): tuberous sclerosis 1 [K07206]
* tsc2 (144535328): tuberous sclerosis 2 [K07207]
* rhebl1 (144516789): Ras homolog enriched in brain [K07208]
* rheb (144527112): Ras homolog enriched in brain [K07208]
* stk11 (144526251): serine/threonine-protein kinase 11 [K07298; EC 2.7.11.1]
* camkk2 (144530938): calcium/calmodulin-dependent protein kinase kinase 2 [K07359; EC 2.7.11.17]
* kras (144521981): GTPase KRas [K07827]
* 144529653: GTPase KRas [K07827]
* rras2 (144516559): Ras-related protein R-Ras2 [K07830]
* mrasa (144526078): Ras-related protein M-Ras [K07831]
* rab7a (144516533): Ras-related protein Rab-7A [K07897; EC 3.6.5.2]
* 144516810: Ras-related protein Rab-7A [K07897; EC 3.6.5.2]
* rab33ba (144524605): Ras-related protein Rab-33B [K07920]
* 144525445: Ras-related protein Rab-33B [K07920]
* mlst8 (144536402): target of rapamycin complex subunit LST8 [K08266]
* hif1aa (144534954): hypoxia-inducible factor 1 alpha [K08268]
* ulk2 (144515782): serine/threonine-protein kinase ULK2 [K08269; EC 2.7.11.1]
* ddit4 (144536570): DNA-damage-inducible transcript 4 [K08270]
* atg13 (144512730): autophagy-related protein 13 [K08331]
* pik3r4 (144519096): phosphoinositide-3-kinase, regulatory subunit 4 [K08333; EC 2.7.11.1]
* becn1 (144536008): beclin [K08334]
* atg12 (144519538): ubiquitin-like protein ATG12 [K08336]
* atg7 (144517045): ubiquitin-like modifier-activating enzyme ATG7 [K08337]
* atg5 (144519160): autophagy-related protein 5 [K08339]
* 144519537: GABA(A) receptor-associated protein [K08341]
* 144520925: GABA(A) receptor-associated protein [K08341]
* gabarapb (144534114): GABA(A) receptor-associated protein [K08341]
* atg4b (144523667): cysteine protease ATG4 [K08342; EC 3.4.22.-]
* atg4da (144537542): cysteine protease ATG4 [K08342; EC 3.4.22.-]
* atg3 (144512650): ubiquitin-like-conjugating enzyme ATG3 [K08343]
* stx7l (144533439): syntaxin 7 [K08488]
* stx17 (144519684): syntaxin 17 [K08491]
* snap29 (144518448): synaptosomal-associated protein 29 [K08509]
* vamp8 (144518029): vesicle-associated membrane protein 8 [K08512]
* 144531247: vesicle-associated membrane protein 8 [K08512]
* ykt6 (144518460): synaptobrevin homolog YKT6 [K08516]
* 144527560: ubiquitin B/C [K08770]
* ubc (144531645): ubiquitin B/C [K08770]
* dapk1 (144518598): death-associated protein kinase [K08803; EC 2.7.11.1]
* dapk2a (144521049): death-associated protein kinase [K08803; EC 2.7.11.1]
* dapk2b (144522159): death-associated protein kinase [K08803; EC 2.7.11.1]
* dapk3 (144526618): death-associated protein kinase [K08803; EC 2.7.11.1]
* ern2 (144526513): serine/threonine-protein kinase/endoribonuclease IRE1 [K08852; EC 2.7.11.1, 3.1.26.-]
* ern1 (144529575): serine/threonine-protein kinase/endoribonuclease IRE1 [K08852; EC 2.7.11.1, 3.1.26.-]
* eif2ak3 (144534824): eukaryotic translation initiation factor 2-alpha kinase 3 [K08860; EC 2.7.11.1]
* birc6 (144532153): baculoviral IAP repeat-containing protein 6 (apollon) [K10586; EC 2.3.2.23]
* 144514747: high mobility group protein B1 [K10802]
* hmgb1a (144527643): high mobility group protein B1 [K10802]
* sh3glb1a (144537003): endophilin-B1 [K11248]
* tank (144525196): TRAF family member-associated NF-kappa-B activator [K12650]
* akt1s1 (144530189): proline-rich AKT1 substrate 1 [K16184]
* rraga (144527671): Ras-related GTP-binding protein A/B [K16185]
* rragca (144519340): Ras-related GTP-binding protein C/D [K16186]
* rragcb (144528644): Ras-related GTP-binding protein C/D [K16186]
* rragd (144535234): Ras-related GTP-binding protein C/D [K16186]
* rb1cc1 (144526486): RB1-inducible coiled-coil protein 1 [K17589]
* atg14 (144535475): beclin 1-associated autophagy-related key regulator [K17889]
* atg16l1 (144513485): autophagy-related protein 16-1 [K17890]
* atg2a (144524307): autophagy-related protein 2 [K17906]
* atg2b (144535766): autophagy-related protein 2 [K17906]
* atg9b (144526498): autophagy-related protein 9 [K17907]
* atg9a (144534988): autophagy-related protein 9 [K17907]
* wipi2 (144530184): autophagy-related protein 18 [K17908]
* wipi1 (144530576): autophagy-related protein 18 [K17908]
* 144536320: autophagy-related protein 18 [K17908]
* prkcq (144511964): novel protein kinase C theta type [K18052; EC 2.7.11.13]
* mtmr3 (144518033): myotubularin-related protein 3/4 [K18082; EC 3.1.3.48, 3.1.3.64, 3.1.3.95]
* mtmr14 (144517316): myotubularin-related protein 14 [K18086; EC 3.1.3.64, 3.1.3.95]
* rubcn (144523319): run domain Beclin-1 interacting and cysteine-rich containing protein [K19330]
* atg101 (144527347): autophagy-related protein 101 [K19730]
* vps11 (144527499): vacuolar protein sorting-associated protein 11 [K20179]
* vps16 (144513305): vacuolar protein sorting-associated protein 16 [K20180]
* vps18 (144533309): vacuolar protein sorting-associated protein 18 [K20181]
* vps33a (144518762): vacuolar protein sorting-associated protein 33A [K20182]
* vps39 (144534911): Vam6/Vps39-like protein vacuolar protein sorting-associated protein 39 [K20183]
* vps41 (144537185): vacuolar protein sorting-associated protein 41 [K20184]
* 144517450: DEP domain-containing mTOR-interacting protein [K20402]
* deptor (144519865): DEP domain-containing mTOR-interacting protein [K20402]
* supt20h (144527338): transcription factor SPT20 homolog [K21245]
* vmp1 (144515551): vacuole membrane protein 1 [K21248]
* tax1bp1b (144519746): Tax1-binding protein 1 [K21347]
* 144529182: Tax1-binding protein 1 [K21347]
* ulk1b (144530998): serine/threonine-protein kinase ULK1 [K21357; EC 2.7.11.1]
* wdfy3 (144518630): WD repeat and FYVE domain-containing protein 3 [K22262]
* wdr45 (144531601): WD repeat-containing protein 45 [K22991]
* wdr45b (144536615): WD repeat-containing protein 45 [K22991]
* c9orf72 (144535298): guanine nucleotide exchange protein C9orf72 [K23609]
* wdr41 (144531157): WD repeat-containing protein 41 [K23610]
* smcr8a (144530177): guanine nucleotide exchange protein SMCR8 [K23611]
* epg5 (144518150): ectopic P granules protein 5 [K23883]
* 144526885: Golgi reassembly-stacking protein [K26797]

The pathway described above: Autophagy - animal - Sander vitreus (walleye)
KEGG pathway svit04140
Class: Cellular Processes > Transport and catabolism
